Organism: Marchantia polymorpha
Source: MapMan bin assignment (MapMan store resource 538)

Component VPS20 (1):
mapoly0073s0065

Component VPS32/SNF7 (2):
mapoly0004s0039, mapoly0016s0116

Component VPS2/CHMP2 (3):
mapoly0002s0091, mapoly0013s0110, mapoly0136s0022

Component VPS24 (1):
mapoly0195s0002

Associated component VPS46/CHMP1 (2):
mapoly0004s0140, mapoly0084s0027

Associated component VPS60 (1):
mapoly0113s0057

Associated component FREE1 (1):
mapoly0053s0010

Regulatory component FYVE4 (1):
mapoly0032s0118

MapMan bin: Vesicle trafficking > endocytic trafficking > ESCRT-mediated sorting > ESCRT-III complex
Identifier: 22.3.1.3
Parent bin: Vesicle trafficking > endocytic trafficking > ESCRT-mediated sorting
Child terms with annotated genes: Vesicle trafficking > endocytic trafficking > ESCRT-mediated sorting > ESCRT-III complex > component VPS20 (1); Vesicle trafficking > endocytic trafficking > ESCRT-mediated sorting > ESCRT-III complex > component VPS32/SNF7 (2); Vesicle trafficking > endocytic trafficking > ESCRT-mediated sorting > ESCRT-III complex > component VPS2/CHMP2 (3); Vesicle trafficking > endocytic trafficking > ESCRT-mediated sorting > ESCRT-III complex > component VPS24 (1); Vesicle trafficking > endocytic trafficking > ESCRT-mediated sorting > ESCRT-III complex > associated component VPS46/CHMP1 (2); Vesicle trafficking > endocytic trafficking > ESCRT-mediated sorting > ESCRT-III complex > associated component VPS60 (1); Vesicle trafficking > endocytic trafficking > ESCRT-mediated sorting > ESCRT-III complex > associated component FREE1 (1); Vesicle trafficking > endocytic trafficking > ESCRT-mediated sorting > ESCRT-III complex > regulatory component FYVE4 (1)
